A KEGG organism pathway
Organism: Actinomyces slackii (Prokaryotes > Bacteria > Actinomycetota > Actinomyces)
Projected from a reference pathway through KEGG orthologs, so not all of it need apply to this organism.

## Reaction sequence 1
Step 1: L-Aspartate => 4-Phospho-L-aspartate. ATP + L-Aspartate <=> ADP + 4-Phospho-L-aspartate (R00480, EC 2.7.2.4). Catalysed by aspartate kinase: lysC (NCTC11923_00448).
Step 2: 4-Phospho-L-aspartate => L-Aspartate 4-semialdehyde. L-Aspartate 4-semialdehyde + Orthophosphate + NADP+ <=> 4-Phospho-L-aspartate + NADPH + H+ (R02291, EC 1.2.1.11). Catalysed by aspartate-semialdehyde dehydrogenase: asd (NCTC11923_00447).
Step 3: L-Aspartate 4-semialdehyde <=> L-Homoserine. L-Homoserine + NAD+ <=> L-Aspartate 4-semialdehyde + NADH + H+ (R01773, EC 1.1.1.3). Catalysed by homoserine dehydrogenase: hom (NCTC11923_02421). Alternatively: L-Homoserine + NADP+ <=> L-Aspartate 4-semialdehyde + NADPH + H+ (R01775, EC 1.1.1.3). Catalysed by homoserine dehydrogenase: hom.
Step 4: L-Homoserine => O-Phospho-L-homoserine. ATP + L-Homoserine <=> ADP + O-Phospho-L-homoserine (R01771, EC 2.7.1.39). Catalysed by homoserine kinase: thrB (NCTC11923_02420).
Step 5: O-Phospho-L-homoserine => L-Threonine. O-Phospho-L-homoserine + H2O <=> L-Threonine + Orthophosphate (R01466, EC 4.2.3.1). Catalysed by threonine synthase: thrC (NCTC11923_00535).

## Reaction sequence 2
Step 1: 3-Phospho-D-glycerate <=> 3-Phosphonooxypyruvate. 3-Phospho-D-glycerate + NAD+ <=> 3-Phosphonooxypyruvate + NADH + H+ (R01513, EC 1.1.1.95). Catalysed by D-3-phosphoglycerate dehydrogenase / 2-oxoglutarate reductase: serA (NCTC11923_00513).
Step 2: 3-Phosphonooxypyruvate <=> O-Phospho-L-serine. O-Phospho-L-serine + 2-Oxoglutarate <=> 3-Phosphonooxypyruvate + L-Glutamate (R04173, EC 2.6.1.52). Catalysed by phosphoserine aminotransferase: serC (NCTC11923_00514).
Step 3: O-Phospho-L-serine => L-Serine. O-Phospho-L-serine + H2O <=> L-Serine + Orthophosphate (R00582, EC 3.1.3.3). Catalysed by phosphoserine phosphatase: serB (NCTC11923_01679).

## Reaction sequence 3
Step 1: Glycine + Lipoylprotein <=> [Protein]-S8-aminomethyldihydrolipoyllysine + CO2 (R03425, EC 1.4.4.2). Catalysed by glycine cleavage system P protein (glycine dehydrogenase): gcvP (NCTC11923_01517).
Step 2: [Protein]-S8-aminomethyldihydrolipoyllysine + Tetrahydrofolate <=> Dihydrolipoylprotein + 5,10-Methylenetetrahydrofolate + Ammonia (R04125, EC 2.1.2.10). Catalysed by glycine cleavage system T protein (aminomethyltransferase): gcvT (NCTC11923_01516).
Step 3: Dihydrolipoylprotein => Lipoylprotein. Dihydrolipoylprotein + NAD+ <=> Lipoylprotein + NADH + H+ (R03815, EC 1.8.1.4). Catalysed by dihydrolipoyl dehydrogenase: pdhD (NCTC11923_02039).
Step 4: From the substrate of step 2: Glycine + Tetrahydrofolate => Ammonia + 5,10-Methylenetetrahydrofolate. Glycine + Tetrahydrofolate + NAD+ <=> 5,10-Methylenetetrahydrofolate + Ammonia + CO2 + NADH + H+ (R01221, EC 1.4.1.27). Catalysed by glycine cleavage system P protein (glycine dehydrogenase): gcvP; dihydrolipoyl dehydrogenase: pdhD; glycine cleavage system T protein (aminomethyltransferase): gcvT; glycine cleavage system H protein: gcvH (NCTC11923_01515).

## Further reactions
* Glycine <=> L-Serine. 5,10-Methylenetetrahydrofolate + Glycine + H2O <=> Tetrahydrofolate + L-Serine (R00945, EC 2.1.2.1). Catalysed by glycine hydroxymethyltransferase: glyA1 (NCTC11923_01191).
* L-Serine => Pyruvate. L-Serine <=> Pyruvate + Ammonia (R00220, EC 4.3.1.17, 4.3.1.19). Catalysed by L-serine dehydratase: sdaA (NCTC11923_00677); threonine dehydratase: ilvA (NCTC11923_00099).
* Betaine aldehyde => Betaine. Betaine aldehyde + NAD+ + H2O <=> Betaine + NADH + 2 H+ (R02565, EC 1.2.1.8). Catalysed by betaine-aldehyde dehydrogenase: prr (NCTC11923_00519).
* Betaine aldehyde => Betaine. Betaine aldehyde + NADP+ + H2O <=> Betaine + NADPH + 2 H+ (R02566, EC 1.2.1.8). Catalysed by betaine-aldehyde dehydrogenase: prr.
* Glycine => Guanidinoacetate. L-Arginine + Glycine <=> L-Ornithine + Guanidinoacetate (R00565, EC 2.1.4.1). Catalysed by glycine amidinotransferase: strB1 (NCTC11923_01951).
* L-Threonine => 2-Oxobutanoate. L-Threonine <=> 2-Oxobutanoate + Ammonia (R00996, EC 4.3.1.19). Catalysed by threonine dehydratase: ilvA.
* L-Serine => L-Tryptophan. L-Serine + Indoleglycerol phosphate <=> L-Tryptophan + D-Glyceraldehyde 3-phosphate + H2O (R02722, EC 4.2.1.20). Catalysed by tryptophan synthase alpha chain: trpA (NCTC11923_01635); tryptophan synthase beta chain: trpB_1 (NCTC11923_01636); tryptophan synthase beta chain: trpB_2 (NCTC11923_02608).
* D-Glycerate => 2-Phospho-D-glycerate. D-Glycerate + ATP <=> 2-Phospho-D-glycerate + ADP (R08572, EC 2.7.1.165). Catalysed by glycerate 2-kinase: glxK (NCTC11923_01426), NCTC11923_02087.
* 2-Phospho-D-glycerate <=> 3-Phospho-D-glycerate (R01518, EC 5.4.2.11). Catalysed by 2,3-bisphosphoglycerate-dependent phosphoglycerate mutase: gpmA (NCTC11923_00774).

Name of this pathway: Glycine, serine and threonine metabolism - Actinomyces slackii
KEGG pathway asla00260
Class: Metabolism > Amino acid metabolism

Serine is derived from 3-phospho-D-glycerate, an intermediate of glycolysis, and glycine is derived from serine. Threonine is an essential amino acid, which animals cannot synthesize. In bacteria and plants, threonine is derived from aspartate.

## Modules complete in this genome
* Serine biosynthesis, glycerate-3P => serine (M00020)
* Threonine biosynthesis, aspartate => homoserine => threonine (M00018)
* Glycine cleavage system (M00621)
